Threonine and Lysine Metabolism in Shewanella frigidimarina NCIMB 400
Subsystem of EMBL GEMs Shewanella frigidimarina NCIMB 400, a genome-scale metabolic model of Shewanella frigidimarina NCIMB 400. It holds 13 reactions and 15 genes.
The model file names no subsystems; reactions are grouped by the subsystem or pathway that their identifiers have in BiGG, VMH, KEGG or MetaCyc, so a group may be only a fragment of its pathway.

1. Aspartate kinase, EC 2.7.2.4
   L-Aspartate + ATP ⇌ 4-Phospho-L-aspartate + ADP  (cytosol)
   Genes: lysC or thrA or SFRI_RS18255

2. Aspartate-semialdehyde dehydrogenase, EC 1.2.1.11
   L-Aspartate 4-semialdehyde + NADP+ + Phosphate ⇌ 4-Phospho-L-aspartate + H+ + NADPH  (cytosol)
   Genes: SFRI_RS07150

3. L-allo-threonine dehydrogenase, EC 1.1.1.381
   L-Allo-threonine + NADP+ ⇌ L-2-Amino-3-oxobutanoate + H+ + NADPH  (cytosol)
   Genes: SFRI_RS10790 or SFRI_RS11440

4. Homoserine dehydrogenase (NADPH), EC 1.1.1.3
   L-Homoserine + NADP+ ⇌ L-Aspartate 4-semialdehyde + H+ + NADPH  (cytosol)
   Genes: thrA or SFRI_RS18255

5. Dihydrodipicolinate synthase
   L-Aspartate 4-semialdehyde + Pyruvate → 2,3-Dihydrodipicolinate + H+ + 2 H2O  (cytosol)
   Genes: dapA

6. Dihydrodipicolinate reductase (NADPH), EC 1.3.1.26
   2,3-Dihydrodipicolinate + H+ + NADPH → NADP+ + 2,3,4,5-Tetrahydrodipicolinate  (cytosol)
   Genes: dapB

7. Tetrahydrodipicolinate succinylase, EC 2.3.1.117
   H2O + Succinyl-CoA + 2,3,4,5-Tetrahydrodipicolinate → CoA + N-Succinyl-2-L-amino-6-oxoheptanedioate  (cytosol)
   Genes: dapD

8. Succinyldiaminopimelate transaminase, EC 2.6.1.17
   2-Oxoglutarate + N-Succinyl-LL-2,6-diaminoheptanedioate ⇌ L-Glutamate + N-Succinyl-2-L-amino-6-oxoheptanedioate  (cytosol)
   Genes: SFRI_RS17010

9. Homoserine kinase, EC 2.7.1.39
   ATP + L-Homoserine → ADP + H+ + O-Phospho-L-homoserine  (cytosol)
   Genes: thrB

10. Threonine synthase, EC 4.2.3.1
   H2O + O-Phospho-L-homoserine → Phosphate + L-Threonine  (cytosol)
   Genes: thrC

11. Succinyl-diaminopimelate desuccinylase, EC 3.5.1.18
   H2O + N-Succinyl-LL-2,6-diaminoheptanedioate → LL-2,6-Diaminoheptanedioate + Succinate  (cytosol)
   Genes: dapE

12. Diaminopimelate epimerase, EC 5.1.1.7
   LL-2,6-Diaminoheptanedioate ⇌ Meso-2,6-Diaminoheptanedioate  (cytosol)
   Genes: dapF

13. Diaminopimelate decarboxylase, EC 4.1.1.20
   Meso-2,6-Diaminoheptanedioate + H+ → CO2 + L-Lysine  (cytosol)
   Genes: lysA